Pathway: Base excision repair - Haemophilus seminalis
KEGG pathway hsem03410
Organism: Haemophilus seminalis (Prokaryotes > Bacteria > other Gammaproteobacteria > Haemophilus)
Projected from a reference pathway through KEGG orthologs, so not all of it need apply to this organism.
Class: Genetic Information Processing > Replication and repair

[Genes]
nth (L3077_05970): endonuclease III [K10773; EC 3.2.2.-, 4.2.99.18]
ung (L3077_03830): uracil-DNA glycosylase [K03648; EC 3.2.2.27]
mutY (L3077_03190): A/G-specific adenine glycosylase [K03575; EC 3.2.2.31]
mutM (L3077_09045): DNA-formamidopyrimidine glycosylase [K10563; EC 3.2.2.23, 4.2.99.18]
L3077_01660: DNA-3-methyladenine glycosylase I [K01246; EC 3.2.2.20]
xthA (L3077_04890): exodeoxyribonuclease III [K01142; EC 3.1.11.2]
polA (L3077_00050): DNA polymerase I [K02335; EC 2.7.7.7]
recJ (L3077_08030): single-stranded-DNA-specific exonuclease RecJ [K07462; EC 3.1.-.-]
ligA (L3077_03300): NAD-dependent DNA ligase LigA [K01972; EC 6.5.1.2]
